Organism: Microcella alkaliphila. Proteins placed by automatic annotation (unreviewed entries).

Sub-pathway: 5-phospho-alpha-D-ribose 1-diphosphate from D-ribose 5-phosphate (route I)
Step 1 of 1: ribose-phosphate diphosphokinase (EC 2.7.6.1). Genes: prs (EV140_0804, A0A4Q7TNS7)
  D-ribose 5-phosphate + ATP = 5-phospho-alpha-D-ribose 1-diphosphate + AMP + H(+) [RHEA:15609]

Pathway: 5-phospho-alpha-D-ribose 1-diphosphate biosynthesis (metabolic intermediate biosynthesis) in Microcella alkaliphila.
